Malonyl-CoA biosynthesis in Musca domestica

Class: Lipid metabolism. Proteins placed by automatic annotation (unreviewed entries).

Sub-pathway: malonyl-CoA from acetyl-CoA
Step 1 of 1: biotin carboxylase (EC 6.3.4.14); acetyl-CoA carboxylase (EC 6.4.1.2). Genes: T1PCN5
  N(6)-biotinyl-L-lysyl-[protein] + hydrogencarbonate + ATP = N(6)-carboxybiotinyl-L-lysyl-[protein] + ADP + phosphate + H(+) [RHEA:13501]
  hydrogencarbonate + acetyl-CoA + ATP = malonyl-CoA + ADP + phosphate + H(+) [RHEA:11308]
